A KEGG organism pathway
Organism: Xiashengella succiniciproducens (Prokaryotes > Bacteria > Bacteroidota > Xiashengella)
Genes are placed on KEGG's reference pathway by orthology. The organism may not use every step.

[Reactions]
* Succinate <=> Fumarate. Quinone + Succinate <=> Hydroquinone + Fumarate (R02164, EC 1.3.5.1). Catalysed by succinate dehydrogenase flavoprotein subunit: M9189_12685; succinate dehydrogenase iron-sulfur subunit: M9189_12680; succinate dehydrogenase cytochrome b subunit: M9189_12690.
* Pyruvate => Acetyl-CoA. Acetyl-CoA + Formate <=> CoA + Pyruvate (R00212, EC 2.3.1.54). Catalysed by formate C-acetyltransferase: pflB (M9189_01605).
* Pyruvate => (S)-2-Acetolactate. (S)-2-Acetolactate + CO2 <=> 2 Pyruvate (R00226, EC 2.2.1.6). Catalysed by acetolactate synthase I/II/III large subunit: ilvB (M9189_00980); acetolactate synthase I/III small subunit: ilvN (M9189_00975).
* Pyruvate => Acetyl-CoA. 2 Reduced ferredoxin + Acetyl-CoA + CO2 + 2 H+ <=> 2 Oxidized ferredoxin + Pyruvate + CoA (R01196, EC 1.2.7.1, 1.2.7.11). Catalysed by 2-oxoglutarate/2-oxoacid ferredoxin oxidoreductase subunit alpha: M9189_02490, M9189_10220; 2-oxoglutarate/2-oxoacid ferredoxin oxidoreductase subunit beta: M9189_02495, M9189_10215; pyruvate-ferredoxin/flavodoxin oxidoreductase: nifJ (M9189_09215).
* Butanoyl-CoA => Crotonoyl-CoA. Butanoyl-CoA + FAD <=> FADH2 + Crotonoyl-CoA (R01175, EC 1.3.8.1). Catalysed by butyryl-CoA dehydrogenase: M9189_05180.
* (S)-3-Hydroxybutanoyl-CoA <=> Acetoacetyl-CoA. (S)-3-Hydroxybutanoyl-CoA + NADP+ <=> Acetoacetyl-CoA + NADPH + H+ (R01976, EC 1.1.1.157). Catalysed by 3-hydroxybutyryl-CoA dehydrogenase: M9189_04925.
* Glutaconyl-1-CoA => Crotonoyl-CoA. Glutaconyl-1-CoA <=> Crotonoyl-CoA + CO2 (R03028, EC 1.3.8.6, 7.2.4.5). Catalysed by carboxybiotin decarboxylase: M9189_05330, M9189_05795; glutaconyl-CoA/methylmalonyl-CoA decarboxylase subunit gamma: M9189_05790, M9189_08485.
* Butanal <=> 1-Butanol. Butanal + NADH + H+ <=> 1-Butanol + NAD+ (R03544, EC 1.1.1.-). Catalysed by butanol dehydrogenase: M9189_04890.
* Butanal <=> 1-Butanol. Butanal + NADPH + H+ <=> 1-Butanol + NADP+ (R03545, EC 1.1.1.-). Catalysed by butanol dehydrogenase: M9189_04890.

This pathway is Butanoate metabolism - Xiashengella succiniciproducens.
KEGG pathway alkq00650
Class: Metabolism > Carbohydrate metabolism
